Organism: Leeuwenhoekiella nanhaiensis. Proteins placed by automatic annotation (unreviewed entries).

Sub-pathway: protein N(6)-(lipoyl)lysine from octanoyl-[acyl-carrier-protein]
Step 1 of 2: lipoyl(octanoyl) transferase (EC 2.3.1.181). Genes: lipB (CJ305_15265, A0A2G1VNF2)
  octanoyl-[ACP] + L-lysyl-[protein] = N(6)-octanoyl-L-lysyl-[protein] + holo-[ACP] + H(+) [RHEA:17665]
Step 2 of 2: lipoyl synthase (EC 2.8.1.8). Genes: lipA (CJ305_16995, A0A2G1VMN9)
  [[Fe-S] cluster scaffold protein carrying a second [4Fe-4S](2+) cluster] + N(6)-octanoyl-L-lysyl-[protein] + 2 oxidized [2Fe-2S]-[ferredoxin] + 2 S-adenosyl-L-methionine + 4 H(+) = [[Fe-S] cluster scaffold protein] + N(6)-[(R)-dihydrolipoyl]-L-lysyl-[protein] + 4 Fe(3+) + 2 hydrogen sulfide + 2 5'-deoxyadenosine + 2 L-methionine + 2 reduced [2Fe-2S]-[ferredoxin] [RHEA:16585]

Pathway: protein lipoylation via endogenous pathway (protein modification) in Leeuwenhoekiella nanhaiensis.
